Organism: Actinidia chinensis
Source: MapMan bin assignment (PLAZA 5.0)

Genes assigned to this bin (4):
Actinidia27897, Actinidia00521, Actinidia27898, Actinidia17817

MapMan bin: Cytoskeleton organisation > microfilament network > actin organisation > regulator protein (CAP1)
Identifier: 20.2.3.2
Parent bin: Cytoskeleton organisation > microfilament network > actin organisation
